XMP biosynthesis via de novo pathway in Sinosporangium album

Class: Purine metabolism. Proteins placed by automatic annotation (unreviewed entries).

Sub-pathway: XMP from IMP
Step 1 of 1: IMP dehydrogenase (EC 1.1.1.205). Genes: guaB (SAMN05421505_11748, A0A1G8D0V9)
  IMP + NAD(+) + H2O = XMP + NADH + H(+) [RHEA:11708]
